A KEGG organism pathway
Organism: Kaistella haifensis (Prokaryotes > Bacteria > Bacteroidota > Kaistella)
The steps and any description are KEGG's general ones. This genome's genes are matched to them by orthology.

Reaction sequence 1:
1) Chorismate => Anthranilate. Chorismate + Ammonia <=> Anthranilate + Pyruvate + H2O (R00985, EC 4.1.3.27). Catalysed by anthranilate synthase component II: EG338_11595. Alternatively: Chorismate + L-Glutamine <=> Anthranilate + Pyruvate + L-Glutamate (R00986, EC 4.1.3.27). Catalysed by anthranilate synthase component II: EG338_11595.
2) Anthranilate <=> N-(5-Phospho-D-ribosyl)anthranilate. N-(5-Phospho-D-ribosyl)anthranilate + Diphosphate <=> Anthranilate + 5-Phospho-alpha-D-ribose 1-diphosphate (R01073, EC 2.4.2.18). Catalysed by anthranilate phosphoribosyltransferase: trpD (EG338_11590).
3) N-(5-Phospho-D-ribosyl)anthranilate <=> 1-(2-Carboxyphenylamino)-1-deoxy-D-ribulose 5-phosphate (R03509, EC 5.3.1.24). Catalysed by phosphoribosylanthranilate isomerase: EG338_11580.
4) 1-(2-Carboxyphenylamino)-1-deoxy-D-ribulose 5-phosphate <=> Indoleglycerol phosphate. 1-(2-Carboxyphenylamino)-1-deoxy-D-ribulose 5-phosphate <=> Indoleglycerol phosphate + CO2 + H2O (R03508, EC 4.1.1.48). Catalysed by indole-3-glycerol phosphate synthase: trpC (EG338_11585).
5) Indoleglycerol phosphate <=> L-Tryptophan. L-Serine + Indoleglycerol phosphate <=> L-Tryptophan + D-Glyceraldehyde 3-phosphate + H2O (R02722, EC 4.2.1.20). Catalysed by tryptophan synthase alpha chain: EG338_11570; tryptophan synthase beta chain: trpB (EG338_11575).

Reaction sequence 2 (genes listed for only part of it):
1) Phosphoenolpyruvate + D-Erythrose 4-phosphate => 2-Dehydro-3-deoxy-D-arabino-heptonate 7-phosphate. Reaction R01826. No gene is listed for this step.
2) 2-Dehydro-3-deoxy-D-arabino-heptonate 7-phosphate => 3-Dehydroquinate. 2-Dehydro-3-deoxy-D-arabino-heptonate 7-phosphate <=> 3-Dehydroquinate + Orthophosphate (R03083, EC 4.2.3.4). Catalysed by 3-dehydroquinate synthase: aroB (EG338_08910).
3) 3-Dehydroquinate <=> 3-Dehydroshikimate. 3-Dehydroquinate <=> 3-Dehydroshikimate + H2O (R03084, EC 4.2.1.10). Catalysed by 3-dehydroquinate dehydratase II: aroQ (EG338_01940).
4) 3-Dehydroshikimate <=> Shikimate. Reaction R02413. No gene is listed for this step.
5) Shikimate => Shikimate 3-phosphate. ATP + Shikimate <=> ADP + Shikimate 3-phosphate (R02412, EC 2.7.1.71). Catalysed by shikimate kinase: EG338_07255.
6) Shikimate 3-phosphate <=> 5-O-(1-Carboxyvinyl)-3-phosphoshikimate. Phosphoenolpyruvate + Shikimate 3-phosphate <=> Orthophosphate + 5-O-(1-Carboxyvinyl)-3-phosphoshikimate (R03460, EC 2.5.1.19). Catalysed by 3-phosphoshikimate 1-carboxyvinyltransferase: EG338_01850.
7) 5-O-(1-Carboxyvinyl)-3-phosphoshikimate => Chorismate. 5-O-(1-Carboxyvinyl)-3-phosphoshikimate <=> Chorismate + Orthophosphate (R01714, EC 4.2.3.5). Catalysed by chorismate synthase: EG338_05945.

Reaction sequence 3:
1) Chorismate <=> Prephenate (R01715, EC 5.4.99.5). Catalysed by chorismate mutase: EG338_09370.
2) Prephenate => Phenylpyruvate. Prephenate <=> Phenylpyruvate + H2O + CO2 (R01373, EC 4.2.1.51). Catalysed by prephenate dehydratase: pheA (EG338_07710).
3) Phenylpyruvate <=> L-Phenylalanine. L-Phenylalanine + 2-Oxoglutarate <=> Phenylpyruvate + L-Glutamate (R00694, EC 2.6.1.1). Catalysed by aspartate aminotransferase: EG338_01150, EG338_10915, EG338_11300.

Reaction sequence 4:
1) Chorismate <=> Prephenate. Reaction R01715 (EG338_09370), as in step 1 of reaction sequence 3.
2) Prephenate <=> 3-(4-Hydroxyphenyl)pyruvate. Prephenate + NAD+ <=> 3-(4-Hydroxyphenyl)pyruvate + CO2 + NADH + H+ (R01728, EC 1.3.1.12). Catalysed by prephenate dehydrogenase: EG338_11485.
3) 3-(4-Hydroxyphenyl)pyruvate <=> L-Tyrosine. L-Tyrosine + 2-Oxoglutarate <=> 3-(4-Hydroxyphenyl)pyruvate + L-Glutamate (R00734, EC 2.6.1.1). Catalysed by aspartate aminotransferase: EG338_01150, EG338_10915, EG338_11300.

Further reactions:
* L-Arogenate => L-Phenylalanine. L-Arogenate <=> L-Phenylalanine + H2O + CO2 (R00691, EC 4.2.1.51). Catalysed by prephenate dehydratase: pheA.
* Indoleglycerol phosphate <=> Indole. Indoleglycerol phosphate <=> Indole + D-Glyceraldehyde 3-phosphate (R02340, EC 4.2.1.20). Catalysed by tryptophan synthase alpha chain: EG338_11570; tryptophan synthase beta chain: trpB.
* Indole => L-Tryptophan. L-Serine + Indole <=> L-Tryptophan + H2O (R00674, EC 4.2.1.20). Catalysed by tryptophan synthase alpha chain: EG338_11570; tryptophan synthase beta chain: trpB.

The pathway described above: Phenylalanine, tyrosine and tryptophan biosynthesis - Kaistella haifensis
KEGG pathway khi00400
Class: Metabolism > Amino acid metabolism
